CTP biosynthesis via de novo pathway in Methylobacterium terrae

Class: Pyrimidine metabolism. Proteins placed by automatic annotation (unreviewed entries).

Sub-pathway: UDP from UMP (UMPK route)
Step 1 of 1: UMP kinase (EC 2.7.4.22). Genes: pyrH (DK419_22550, A0A2U8WTX8)
  UMP + ATP = UDP + ADP [RHEA:24400]

Sub-pathway: CTP from UDP
Step 2 of 2: CTP synthase (glutamine hydrolyzing) (EC 6.3.4.2). Genes: pyrG (DK419_04665, A0A2U8WJM0)
  UTP + L-glutamine + ATP + H2O = CTP + L-glutamate + ADP + phosphate + 2 H(+) [RHEA:26426]
  UTP + NH4(+) + ATP = CTP + ADP + phosphate + 2 H(+) [RHEA:16597]
  L-glutamine + H2O = L-glutamate + NH4(+) [RHEA:15889]
